A KEGG organism pathway
Organism: Streptomyces hygroscopicus subsp. jinggangensis TL01 (Prokaryotes > Bacteria > Actinomycetota > Streptomyces)
Derived from the reference map by orthology, which does not show that the pathway is active here.

[Reaction sequence 1]
Step 1: Cob(II)yrinate a,c diamide => Adenosyl cobyrinate a,c diamide. 2 ATP + 2 Cob(II)yrinate a,c diamide + [Reduced NADPH---hemoprotein reductase] <=> 2 Triphosphate + 2 Adenosyl cobyrinate a,c diamide + [Oxidized NADPH---hemoprotein reductase] (R12184, EC 2.5.1.17). Catalysed by cob(I)alamin adenosyltransferase: SHJGH_6223; cob(I)alamin adenosyltransferase: SHJGH_3074.
Step 2: Adenosyl cobyrinate a,c diamide => Adenosyl cobyrinate hexaamide. Adenosyl cobyrinate a,c diamide + 4 L-Glutamine + 4 ATP + 4 H2O <=> Adenosyl cobyrinate hexaamide + 4 L-Glutamate + 4 Orthophosphate + 4 ADP (R05225, EC 6.3.5.10). Catalysed by adenosylcobyric acid synthase: SHJGH_3071.
Step 3: Adenosyl cobyrinate hexaamide => Adenosyl cobinamide. ATP + Adenosyl cobyrinate hexaamide + (R)-1-Aminopropan-2-ol <=> ADP + Orthophosphate + Adenosyl cobinamide (R07302, EC 6.3.1.10). Catalysed by adenosylcobinamide-phosphate synthase: SHJGH_3070.
Step 4: Adenosyl cobinamide => Adenosyl cobinamide phosphate. Adenosyl cobinamide + ATP <=> Adenosyl cobinamide phosphate + ADP (R05221, EC 2.7.1.156). Catalysed by adenosylcobinamide kinase / adenosylcobinamide-phosphate guanylyltransferase: SHJGH_3417. Alternatively: Adenosyl cobinamide + GTP <=> Adenosyl cobinamide phosphate + GDP (R06558, EC 2.7.1.156). Catalysed by adenosylcobinamide kinase / adenosylcobinamide-phosphate guanylyltransferase: SHJGH_3417.
* Alternative to steps 3-4: Adenosyl cobyrinate hexaamide => Adenosyl cobinamide phosphate. Adenosyl cobyrinate hexaamide + D-1-Aminopropan-2-ol O-phosphate + ATP <=> Adenosyl cobinamide phosphate + ADP + Orthophosphate (R06529, EC 6.3.1.10). Catalysed by adenosylcobinamide-phosphate synthase: SHJGH_3070.
Step 5: Adenosyl cobinamide phosphate => Adenosine-GDP-cobinamide. Adenosyl cobinamide phosphate + GTP <=> Adenosine-GDP-cobinamide + Diphosphate (R05222, EC 2.7.7.62). Catalysed by adenosylcobinamide kinase / adenosylcobinamide-phosphate guanylyltransferase: SHJGH_3417.
Step 6: New starting compound: Dimethylbenzimidazole => N1-(5-Phospho-alpha-D-ribosyl)-5,6-dimethylbenzimidazole. Nicotinate D-ribonucleotide + Dimethylbenzimidazole <=> Nicotinate + N1-(5-Phospho-alpha-D-ribosyl)-5,6-dimethylbenzimidazole + H+ (R04148, EC 2.4.2.21). Catalysed by nicotinate-nucleotide--dimethylbenzimidazole phosphoribosyltransferase: SHJGH_2739, SHJGH_3419.
Step 7: N1-(5-Phospho-alpha-D-ribosyl)-5,6-dimethylbenzimidazole => alpha-Ribazole. N1-(5-Phospho-alpha-D-ribosyl)-5,6-dimethylbenzimidazole + H2O <=> alpha-Ribazole + Orthophosphate (R04594, EC 3.1.3.73). Catalysed by ribonuclease H / adenosylcobalamin/alpha-ribazole phosphatase: SHJGH_3554.
Step 8: Adenosine-GDP-cobinamide + alpha-Ribazole => Cobamide coenzyme. Cobamide coenzyme + GMP <=> Adenosine-GDP-cobinamide + alpha-Ribazole (R05223, EC 2.7.8.26). Catalysed by adenosylcobinamide-GDP ribazoletransferase: SHJGH_3422.

[Reaction sequence 2]
Step 1: L-Glutamyl-tRNA(Glu) => (S)-4-Amino-5-oxopentanoate. L-Glutamyl-tRNA(Glu) + NADPH + H+ <=> (S)-4-Amino-5-oxopentanoate + tRNA(Glu) + NADP+ (R04109, EC 1.2.1.70). Catalysed by glutamyl-tRNA reductase: SHJGH_5367.
Step 2: (S)-4-Amino-5-oxopentanoate => 5-Aminolevulinate. 5-Aminolevulinate <=> (S)-4-Amino-5-oxopentanoate (R02272, EC 5.4.3.8). Catalysed by glutamate-1-semialdehyde 2,1-aminomutase: SHJGH_1815, SHJGH_5420, SHJGH_6747.
Step 3: 5-Aminolevulinate => Porphobilinogen. 2 5-Aminolevulinate <=> Porphobilinogen + 2 H2O (R00036, EC 4.2.1.24). Catalysed by porphobilinogen synthase: SHJGH_5370.
Step 4: Porphobilinogen => Hydroxymethylbilane. 4 Porphobilinogen + H2O <=> Hydroxymethylbilane + 4 Ammonia (R00084, EC 2.5.1.61). Catalysed by hydroxymethylbilane synthase: SHJGH_1852, SHJGH_5368.
Step 5: Hydroxymethylbilane => Uroporphyrinogen III. Hydroxymethylbilane <=> Uroporphyrinogen III + H2O (R03165, EC 4.2.1.75). Catalysed by uroporphyrinogen-III synthase: SHJGH_4193; uroporphyrinogen III methyltransferase / synthase: SHJGH_5369.
Step 6: Uroporphyrinogen III => Coproporphyrinogen III. Uroporphyrinogen III <=> Coproporphyrinogen III + 4 CO2 (R03197, EC 4.1.1.37). Catalysed by uroporphyrinogen decarboxylase: SHJGH_6856.
Step 7: Coproporphyrinogen III => Coproporphyrin III. Coproporphyrinogen III + 3 Oxygen <=> Coproporphyrin III + 3 Hydrogen peroxide (R04178, EC 1.3.3.15). Catalysed by protoporphyrinogen/coproporphyrinogen III oxidase: SHJGH_6861.
Step 8: Coproporphyrin III => Fe-coproporphyrin III. Fe-coproporphyrin III + 2 H+ <=> Coproporphyrin III + Fe2+ (R11329, EC 4.99.1.9). Catalysed by protoporphyrin/coproporphyrin ferrochelatase: SHJGH_6717.
Step 9: Fe-coproporphyrin III => Heme. Fe-coproporphyrin III + 2 Hydrogen peroxide <=> Heme + 2 CO2 + 4 H2O (R11522, EC 1.3.98.5). Catalysed by hydrogen peroxide-dependent heme synthase: SHJGH_6862.

[Reaction sequence 3]
Step 1: L-Glutamyl-tRNA(Glu) => (S)-4-Amino-5-oxopentanoate. Reaction R04109 (SHJGH_5367), as in step 1 of reaction sequence 2.
Step 2: (S)-4-Amino-5-oxopentanoate => 5-Aminolevulinate. Reaction R02272 (SHJGH_1815, SHJGH_5420, SHJGH_6747), as in step 2 of reaction sequence 2.
Step 3: 5-Aminolevulinate => Porphobilinogen. Reaction R00036 (SHJGH_5370), as in step 3 of reaction sequence 2.
Step 4: Porphobilinogen => Hydroxymethylbilane. Reaction R00084 (SHJGH_1852, SHJGH_5368), as in step 4 of reaction sequence 2.
Step 5: Hydroxymethylbilane => Uroporphyrinogen III. Reaction R03165 (SHJGH_4193, SHJGH_5369), as in step 5 of reaction sequence 2.
Step 6: Uroporphyrinogen III => Precorrin 2. 2 S-Adenosyl-L-methionine + Uroporphyrinogen III <=> 2 S-Adenosyl-L-homocysteine + Precorrin 2 (R03194, EC 2.1.1.107). Catalysed by uroporphyrin-III C-methyltransferase / precorrin-2 dehydrogenase / sirohydrochlorin ferrochelatase: SHJGH_2738; uroporphyrinogen III methyltransferase / synthase: SHJGH_5369.
Step 7: Precorrin 2 => Sirohydrochlorin. Precorrin 2 + NAD+ <=> Sirohydrochlorin + NADH + H+ (R03947, EC 1.3.1.76). Catalysed by uroporphyrin-III C-methyltransferase / precorrin-2 dehydrogenase / sirohydrochlorin ferrochelatase: SHJGH_2738.
Step 8: Sirohydrochlorin => Siroheme. Siroheme + 2 H+ <=> Fe2+ + Sirohydrochlorin (R02864, EC 4.99.1.4). Catalysed by uroporphyrin-III C-methyltransferase / precorrin-2 dehydrogenase / sirohydrochlorin ferrochelatase: SHJGH_2738.

[Reaction sequence 4 (genes listed for only part of it)]
Step 1: Uroporphyrinogen III => Precorrin 2. Reaction R03194 (SHJGH_2738, SHJGH_5369), as in step 6 of reaction sequence 3.
Step 2: Precorrin 2 => Sirohydrochlorin. Reaction R03947 (SHJGH_2738), as in step 7 of reaction sequence 3.
Step 3: Sirohydrochlorin => Cobalt-sirohydrochlorin. Sirohydrochlorin + Cobalt ion <=> Cobalt-sirohydrochlorin + 2 H+ (R05807, EC 4.99.1.3). Catalysed by sirohydrochlorin cobaltochelatase: SHJGH_3082.
Step 4: Cobalt-sirohydrochlorin => Cobalt-factor III. Cobalt-sirohydrochlorin + S-Adenosyl-L-methionine <=> Cobalt-factor III + S-Adenosyl-L-homocysteine (R05808, EC 2.1.1.151). Catalysed by precorrin-2/cobalt-factor-2 C20-methyltransferase: SHJGH_3076.
Step 5: Cobalt-factor III => Cobalt-precorrin 4. S-Adenosyl-L-methionine + Cobalt-factor III + Reduced acceptor <=> S-Adenosyl-L-homocysteine + Cobalt-precorrin 4 + Acceptor (R11580, EC 2.1.1.272). Catalysed by cobalt-precorrin 5A hydrolase / cobalt-factor III methyltransferase / precorrin-3B C17-methyltransferase: SHJGH_3080.
Step 6: Cobalt-precorrin 4 => Cobalt-precorrin 5A. Cobalt-precorrin 4 + S-Adenosyl-L-methionine <=> Cobalt-precorrin 5A + S-Adenosyl-L-homocysteine (R05810, EC 2.1.1.271). Catalysed by precorrin-4/cobalt-precorrin-4 C11-methyltransferase: SHJGH_3078.
Step 7: Cobalt-precorrin 5A => Cobalt-precorrin 5B. Cobalt-precorrin 5A + H2O <=> Cobalt-precorrin 5B + Acetaldehyde (R07772, EC 3.7.1.12). Catalysed by cobalt-precorrin 5A hydrolase / cobalt-factor III methyltransferase / precorrin-3B C17-methyltransferase: SHJGH_3080.
Step 8: Cobalt-precorrin 5B => Cobalt-precorrin 6. Reaction R07773. No gene is listed for this step.
Step 9: Cobalt-precorrin 6 => Cobalt-dihydro-precorrin 6. Cobalt-precorrin 6 + NADH + H+ <=> Cobalt-dihydro-precorrin 6 + NAD+ (R05812, EC 1.3.1.106). Catalysed by precorrin-6A/cobalt-precorrin-6A reductase: SHJGH_7459.
Step 10: Cobalt-dihydro-precorrin 6 => Cobalt-precorrin 7. Cobalt-dihydro-precorrin 6 + S-Adenosyl-L-methionine <=> Cobalt-precorrin 7 + S-Adenosyl-L-homocysteine + CO2 (R07774, EC 2.1.1.196). Catalysed by precorrin-6B C5,15-methyltransferase / cobalt-precorrin-6B C5,C15-methyltransferase: SHJGH_1154, SHJGH_2741, SHJGH_3079.
Step 11: Cobalt-precorrin 7 => Cobalt-precorrin 8. Cobalt-precorrin 7 + S-Adenosyl-L-methionine <=> Cobalt-precorrin 8 + S-Adenosyl-L-homocysteine (R07775, EC 2.1.1.289). Catalysed by precorrin-6B C5,15-methyltransferase / cobalt-precorrin-6B C5,C15-methyltransferase: SHJGH_1154, SHJGH_2741, SHJGH_3079.
Step 12: Cobalt-precorrin 8 <=> Cobyrinate (R05814, EC 5.4.99.60). Catalysed by precorrin-8X/cobalt-precorrin-8 methylmutase: SHJGH_3081.
Step 13: Cobyrinate => Cob(II)yrinate a,c diamide. Cobyrinate + 2 L-Glutamine + 2 ATP + 2 H2O <=> Cob(II)yrinate a,c diamide + 2 L-Glutamate + 2 ADP + 2 Orthophosphate (R05815, EC 6.3.5.11). Catalysed by cobyrinic acid a,c-diamide synthase: SHJGH_3075.

[Reaction sequence 5 (genes listed for only part of it)]
Step 1: Uroporphyrinogen III => Precorrin 2. Reaction R03194 (SHJGH_2738, SHJGH_5369), as in step 6 of reaction sequence 3.
Step 2: Precorrin 2 => Precorrin 3A. S-Adenosyl-L-methionine + Precorrin 2 <=> S-Adenosyl-L-homocysteine + Precorrin 3A + H+ (R03948, EC 2.1.1.130). Catalysed by precorrin-2/cobalt-factor-2 C20-methyltransferase: SHJGH_3076.
Step 3: Precorrin 3A => Precorrin 3B. Reaction R05217. No gene is listed for this step.
Step 4: Precorrin 3B => Precorrin 4. S-Adenosyl-L-methionine + Precorrin 3B <=> S-Adenosyl-L-homocysteine + Precorrin 4 (R05180, EC 2.1.1.131). Catalysed by cobalt-precorrin 5A hydrolase / cobalt-factor III methyltransferase / precorrin-3B C17-methyltransferase: SHJGH_3080.
Step 5: Precorrin 4 => Precorrin 5. S-Adenosyl-L-methionine + Precorrin 4 <=> S-Adenosyl-L-homocysteine + Precorrin 5 (R05181, EC 2.1.1.133). Catalysed by precorrin-4/cobalt-precorrin-4 C11-methyltransferase: SHJGH_3078.
Step 6: Precorrin 5 => Precorrin 6X. Precorrin 6X + Acetate + S-Adenosyl-L-homocysteine <=> Precorrin 5 + S-Adenosyl-L-methionine + H2O (R05219, EC 2.1.1.152). Catalysed by precorrin-6A synthase: SHJGH_7460.
Step 7: Precorrin 6X => Precorrin 6Y. Precorrin 6Y + NADP+ <=> Precorrin 6X + NADPH + H+ (R05150, EC 1.3.1.54). Catalysed by precorrin-6A/cobalt-precorrin-6A reductase: SHJGH_7459.
Step 8: Precorrin 6Y => Precorrin 8X. 2 S-Adenosyl-L-methionine + Precorrin 6Y <=> 2 S-Adenosyl-L-homocysteine + Precorrin 8X + CO2 (R05149, EC 2.1.1.132). Catalysed by precorrin-6B C5,15-methyltransferase / cobalt-precorrin-6B C5,C15-methyltransferase: SHJGH_1154, SHJGH_2741, SHJGH_3079.
Step 9: Precorrin 8X <=> Hydrogenobyrinate (R05177, EC 5.4.99.61). Catalysed by precorrin-8X/cobalt-precorrin-8 methylmutase: SHJGH_3081.
Step 10: Hydrogenobyrinate => Hydrogenobyrinate a,c diamide. Hydrogenobyrinate + 2 L-Glutamine + 2 ATP + 2 H2O <=> Hydrogenobyrinate a,c diamide + 2 Orthophosphate + 2 L-Glutamate + 2 ADP (R05224, EC 6.3.5.9). Catalysed by cobyrinic acid a,c-diamide synthase: SHJGH_3075.
Step 11: Hydrogenobyrinate a,c diamide => Cob(II)yrinate a,c diamide. Hydrogenobyrinate a,c diamide + Cobalt ion + ATP + H2O <=> Cob(II)yrinate a,c diamide + Orthophosphate + ADP + H+ (R05227, EC 6.6.1.2). Catalysed by cobaltochelatase CobN: SHJGH_3072.

[Reaction sequence 6 (genes listed for only part of it)]
Step 1: L-Glutamate => L-Glutamyl-tRNA(Glu). tRNA(Glu) + L-Glutamate + ATP <=> L-Glutamyl-tRNA(Glu) + Diphosphate + AMP (R05578, EC 6.1.1.17). Catalysed by glutamyl-tRNA synthetase: SHJGH_6418.
Step 2: L-Glutamyl-tRNA(Glu) => (S)-4-Amino-5-oxopentanoate. Reaction R04109 (SHJGH_5367), as in step 1 of reaction sequence 2.
Step 3: (S)-4-Amino-5-oxopentanoate => 5-Aminolevulinate. Reaction R02272 (SHJGH_1815, SHJGH_5420, SHJGH_6747), as in step 2 of reaction sequence 2.
Step 4: 5-Aminolevulinate => Porphobilinogen. Reaction R00036 (SHJGH_5370), as in step 3 of reaction sequence 2.
Step 5: Porphobilinogen => Hydroxymethylbilane. Reaction R00084 (SHJGH_1852, SHJGH_5368), as in step 4 of reaction sequence 2.
Step 6: Hydroxymethylbilane => Uroporphyrinogen III. Reaction R03165 (SHJGH_4193, SHJGH_5369), as in step 5 of reaction sequence 2.
Step 7: Uroporphyrinogen III => Coproporphyrinogen III. Reaction R03197 (SHJGH_6856), as in step 6 of reaction sequence 2.
Step 8: Coproporphyrinogen III => Protoporphyrinogen IX. Reaction R03220 or R06895. No gene is listed for this step.
Step 9: Protoporphyrinogen IX => Protoporphyrin. Protoporphyrinogen IX + 3 Oxygen <=> Protoporphyrin + 3 Hydrogen peroxide (R03222, EC 1.3.3.4). Catalysed by protoporphyrinogen/coproporphyrinogen III oxidase: SHJGH_6861.
Step 10: Protoporphyrin => Heme. Protoporphyrin + Fe2+ <=> Heme + 2 H+ (R00310, EC 4.98.1.1). Catalysed by protoporphyrin/coproporphyrin ferrochelatase: SHJGH_6717.

[Further reactions]
* Cob(I)yrinate a,c diamide => Adenosyl cobyrinate a,c diamide. Cob(I)yrinate a,c diamide + ATP <=> Adenosyl cobyrinate a,c diamide + Triphosphate (R05220, EC 2.5.1.17). Catalysed by cob(I)alamin adenosyltransferase: SHJGH_6223; cob(I)alamin adenosyltransferase: SHJGH_3074.
* Uroporphyrinogen I => Coproporphyrinogen I. Uroporphyrinogen I <=> Coproporphyrinogen I + 4 CO2 (R04972, EC 4.1.1.37). Catalysed by uroporphyrinogen decarboxylase: SHJGH_6856.
* Protoporphyrin => Magnesium protoporphyrin. ATP + Protoporphyrin + Magnesium cation + H2O <=> ADP + Orthophosphate + Magnesium protoporphyrin + 2 H+ (R03877, EC 6.6.1.1). Catalysed by magnesium chelatase subunit D: SHJGH_3073.
* Fe2+ => Fe3+. Oxygen + 4 Fe2+ + 4 H+ <=> 4 Fe3+ + 2 H2O (R00078, EC 1.16.3.1). Catalysed by bacterioferritin: SHJGH_3363; multicopper oxidase: SHJGH_2755.
* Biliverdin => Bilirubin. Bilirubin + Oxidised coenzyme F420-(gamma-Glu)n <=> Biliverdin + Reduced coenzyme F420-(gamma-Glu)n (R12481, EC 1.3.98.-). Catalysed by F420H(2)-dependent biliverdin reductase: SHJGH_5140.
* Heme => Heme O. Heme + H2O + trans,trans-Farnesyl diphosphate <=> Heme O + Diphosphate (R07411, EC 2.5.1.141). Catalysed by heme o synthase: SHJGH_3147.
* Heme O => Heme A. Heme O + H2O + 2 Acceptor <=> Heme A + 2 Reduced acceptor (R07412, EC 1.17.99.9). Catalysed by heme a synthase: SHJGH_3143.
* Cob(I)alamin => Cobamide coenzyme. ATP + Cob(I)alamin <=> Triphosphate + Cobamide coenzyme (R01492, EC 2.5.1.17). Catalysed by cob(I)alamin adenosyltransferase: SHJGH_6223; cob(I)alamin adenosyltransferase: SHJGH_3074.
* Cobinamide => Adenosyl cobinamide. ATP + Cobinamide <=> Triphosphate + Adenosyl cobinamide (R07268, EC 2.5.1.17). Catalysed by cob(I)alamin adenosyltransferase: SHJGH_6223; cob(I)alamin adenosyltransferase: SHJGH_3074.

[Other genes on the map]
* [EC:6.6.1.1]

[Compounds on the reference map, across all species]
L-Glutamate; Heme; Glycine; L-Threonine; Cobamide coenzyme; 5-Aminolevulinate; Bilirubin; Biliverdin; Cytochrome c; Cob(II)alamin; Siroheme; Cob(I)alamin; Porphobilinogen; Aquacob(III)alamin; Hydroxymethylbilane; Uroporphyrinogen III; Protoporphyrinogen IX; Hemoglobin; Chlorophyllide; Protoporphyrin; Precorrin 2; Uroporphyrin III; 4,5-Dioxopentanoate; Cyanocobalamin; Protochlorophyllide; L-Glutamyl-tRNA(Glu); Transferrin[Fe(II)]2; Dimethylbenzimidazole; Transferrin[Fe(III)]2; (R)-1-Aminopropan-2-ol; Coproporphyrinogen III; Aminoimidazole ribotide; Magnesium protoporphyrin; (S)-4-Amino-5-oxopentanoate; D-1-Aminopropan-2-ol O-phosphate; Magnesium protoporphyrin monomethyl ester; N1-(5-Phospho-alpha-D-ribosyl)-5,6-dimethylbenzimidazole; Chlorophyll a; Chlorophyll b; Uroporphyrinogen I; Uroporphyrin I; Coproporphyrinogen I; Coproporphyrin I; Coproporphyrin III; Precorrin 3A; Cobyrinate; Cobinamide; alpha-Ribazole; Coenzyme F430; Sirohydrochlorin; Apoferritin; Apotransferrin; Oxyhemoglobin; Myoglobin; Cytochrome a; Catalase; Peroxidase; (3Z)-Phycocyanobilin; Bilirubin beta-diglucuronide; L-Urobilinogen; I-Urobilinogen; D-Urobilinogen; L-Urobilin; Urobilin; D-Urobilin; Pheophytin a; Bacteriopheophytin; (3Z)-Phycoerythrobilin; (3Z)-Phytochromobilin; Precorrin 6Y; Precorrin 6X; Hydrogenobyrinate; Precorrin 3B; Precorrin 4; Precorrin 8X; Precorrin 5; Hydrogenobyrinate a,c diamide; Cob(II)yrinate a,c diamide; Cob(I)yrinate a,c diamide; Adenosyl cobyrinate a,c diamide; Adenosyl cobyrinate hexaamide; Adenosyl cobinamide; Adenosyl cobinamide phosphate; Adenosine-GDP-cobinamide; Bacteriochlorophyll a; Bacteriochlorophyll b; Cobalt-sirohydrochlorin; Cobalt-precorrin 4; Cobalt-precorrin 6; Cobalt-dihydro-precorrin 6; Cobalt-precorrin 8; 15,16-Dihydrobiliverdin; 13(1)-Hydroxy-magnesium-protoporphyrin IX 13-monomethyl ester; 13(1)-Oxo-magnesium-protoporphyrin IX 13-monomethyl ester; Divinylprotochlorophyllide; Divinyl chlorophyllide a; Divinylchlorophyll a; Zn-Bacteriochlorophyll a; L-Threonine O-3-phosphate; Fe2+; Fe3+; Heme A; Heme O; Cobalt-precorrin 5A; Cobalt-precorrin 5B; Cobalt-precorrin 7; 7(1)-Hydroxychlorophyllide a; Chlorophyllide b; Cobalt-factor III; Pheophorbide a; Red chlorophyll catabolite; Pyropheophorbide a; Primary fluorescent chlorophyll catabolite; 7(1)-Hydroxychlorophyll a; 3-Vinylbacteriochlorophyllide a; 3-Hydroxyethylbacteriochlorophyllide a; 3-Hydroxyethylchlorophyllide a; Bacteriochlorophyllide a; Bacteriochlorophyllide b; 8-Ethyl-12-methyl-3-vinylbacteriochlorophyllide d; Bacteriochlorophyllide d; Bacteriochlorophyllide c; Bacteriochlorophyll d; Bacteriochlorophyll c; Ferritin; 5-Oxo-delta-bilirubin; Geranylgeranyl bacteriochlorophyllide a; Fe-coproporphyrin III; 8,12-Diethyl-3-vinylbacteriochlorophyllide d; 12-Ethyl-8-propyl-3-vinylbacteriochlorophyllide d; 12-Ethyl-8-isobutyl-3-vinylbacteriochlorophyllide d; 8-Ethyl-12-methylbacteriochlorophyllide d; 8,12-Diethylbacteriochlorophyllide d; 12-Ethyl-8-propylbacteriochlorophyllide d; 12-Ethyl-8-isobutylbacteriochlorophyllide d; Geranylgeranyl bacteriochlorophyllide b; Nickel-sirohydrochlorin; Nickel-sirohydrochlorin a,c-diamide; 15,17(3)-Seco-F430-17(3)-acid; Bacteriochlorophyllide e; Biliverdin-IX-delta; Biliverdin-IX-beta; 5-Hydroxybenzimidazole; 12,18-Didecarboxysiroheme; Dihydro-heme d1; Heme d1; 5-Methoxybenzimidazole; 5-Methoxy-6-methylbenzimidazole

The pathway described above: Porphyrin metabolism - Streptomyces hygroscopicus subsp. jinggangensis TL01
KEGG pathway sho00860
Class: Metabolism > Metabolism of cofactors and vitamins

Porphyrins are a group of chemical compounds with the backbone ring structure consisting of four linked pyrrole units. Metal complexes of porphyrins, as well as those of corrinoids with the one-carbon shorter ring structure, play important biological roles. They include iron-containing heme, magnesium-containing chlorophyll, nickel-containing coenzyme F430 and cobalt-containing cobamide (such as vitamin B12 coenzyme) as shown in this map.

[Modules complete in this genome]
* Cobalamin biosynthesis, cobyrinate a,c-diamide => cobalamin (M00122)
* Siroheme biosynthesis, glutamyl-tRNA => siroheme (M00846)
* Heme biosynthesis, bacteria, glutamyl-tRNA => coproporphyrin III => heme (M00926)

[Related pathways]
* Purine metabolism; Alanine, aspartate and glutamate metabolism; Glycine, serine and threonine metabolism; Riboflavin metabolism
